L-isoleucine degradation I in Penicillium coprophilum
Subsystem of Pcoprophilum (Penicillium-GEMs), a genome-scale metabolic model of Penicillium coprophilum. It holds 5 reactions and 9 genes.
The model file names no subsystems; reactions are grouped by the subsystem or pathway that their identifiers have in BiGG, VMH, KEGG or MetaCyc, so a group may be only a fragment of its pathway.

1. no name ENZRXN-12238 (1.1.1.178-RXN)
   (2S,3S)-3-hydroxy-2-methylbutanoyl-CoA + NAD+ <=> NADH + H+ + 2-methylacetoacetyl-CoA  (CCO-CYTOSOL)
   Genes: PENSP1T00000007572

2. no name ENZRXN-12259 (METHYLACETOACETYLCOATHIOL-RXN)
   CoA + 2-methylacetoacetyl-CoA <=> propanoyl-CoA + acetyl-CoA  (CCO-CYTOSOL)
   Genes: PENSP1T00000002929 or PENSP1T00000005965

3. (S)-3-methyl-2-oxopentanoate dehydrogenase (acylating) (2KETO-3METHYLVALERATE-RXN)
   CoA + NAD+ + (S)-3-methyl-2-oxopentanoate <=> 2-methylbutanoyl-CoA + NADH + CO2  (CCO-CYTOSOL)
   Genes: (PENSP1T00000008828) and (PENSP1T00000007807) and (PENSP1T00000002737) and (PENSP1T00000008333)

4. no name ENZRXN-13085 (2-METHYLACYL-COA-DEHYDROGENASE-RXN)
   an oxidized electron-transfer flavoprotein + H+ + 2-methylbutanoyl-CoA <=> (E)-2-methylcrotonoyl-CoA + a reduced electron-transfer flavoprotein  (CCO-CYTOSOL)
   Genes: PENSP1T00000003257

5. Tiglyl-CoA hydratase (TIGLYLCOA-HYDROXY-RXN)
   (2S,3S)-3-hydroxy-2-methylbutanoyl-CoA <=> H2O + (E)-2-methylcrotonoyl-CoA  (CCO-CYTOSOL)
   Genes: PENSP1T00000001027

Genes: PENSP1T00000002929, PENSP1T00000005965, PENSP1T00000003257, PENSP1T00000007572, PENSP1T00000008828, PENSP1T00000007807, PENSP1T00000002737, PENSP1T00000008333, PENSP1T00000001027